Valine Biosynthesis (PW404202)

Organism: Bacteroides sp. D22
Category: Metabolic
Propagated by homology from PW000812

Summary:
The pathway of valine biosynthesis starts with pyruvic acid interacting with a hydrogen ion through a acetolactate synthase / acetohydroxybutanoate synthase or a acetohydroxybutanoate synthase / acetolactate synthase resulting in the release of carbon dioxide and (S)-2-acetolactate. The latter compound then interacts with a hydrogen ion through an NADPH driven acetohydroxy acid isomeroreductase resulting in the release of a NADP and an (R) 2,3-dihydroxy-3-methylvalerate. The latter compound is then dehydrated by a dihydroxy acid dehydratase resulting in the release of water and isovaleric acid. Isovaleric acid interacts with an L-glutamic acid through a Valine Transaminase resulting in a oxoglutaric acid and an L-valine. L-valine is then transported into the periplasmic space through a L-valine efflux transporter.

Proteins:
Membrane protein; Ketol-acid reductoisomerase; Pyruvate dehydrogenase

Genes in the diagram:
HMPREF0106_03642, HMPREF0106_04812, HMPREF0106_00154, HMPREF0106_00643, HMPREF0106_00152, HMPREF0106_01115

Compounds and other labels in the diagram:
(R)-2,3-Dihydroxy-isovalerate; (S)-2-Acetolactate; Carbon dioxide; Hydrogen Ion; Isovaleric acid; L-Glutamic acid; L-Valine; NADP; NADPH; Oxoglutaric acid; Protein; Pyruvic acid; Water

Reactions among these elements:
1. 2 Pyruvic acid => (S)-2-Acetolactate + Carbon dioxide; enzyme: acetolactate synthase